One subsystem of Roseitalea-porphyridii (paromita98/RECONSTRUCTION-OF-GENOME-SCALE-METABOLIC-MODEL), a genome-scale metabolic model of Roseitalea porphyridii: 4 reactions and 1 gene.

1. L-proline:NAD+ 2-oxidoreductase, EC 1.5.1.1
   2 H+ + NADH + 1-Pyrroline-2-carboxylate => NAD + L-Proline  (cytosol)
   Genes: NZ_CP036532_1_3138296_3139195

2. L-proline:NADP+ 2-oxidoreductase, EC 1.5.1.1
   2 H+ + NADPH + 1-Pyrroline-2-carboxylate => NADP + L-Proline  (cytosol)
   Genes: NZ_CP036532_1_3138296_3139195

3. L-Pipecolate:NAD+ 2-oxidoreductase, EC 1.5.1.1
   NAD + L-Pipecolate => 2 H+ + NADH + delta1-Piperideine-2-carboxylate  (cytosol)
   Genes: NZ_CP036532_1_3138296_3139195

4. L-Pipecolate:NADP+ 2-oxidoreductase, EC 1.5.1.1
   NADP + L-Pipecolate => 2 H+ + NADPH + delta1-Piperideine-2-carboxylate  (cytosol)
   Genes: NZ_CP036532_1_3138296_3139195

Subsystem: L-proline biosynthesis IV